Pathway: Aminobenzoate degradation - Mycobacterium senriense
KEGG pathway mser00627
Organism: Mycobacterium senriense (Prokaryotes > Bacteria > Actinomycetota > Mycobacterium)
Genes are placed on KEGG's reference pathway by orthology. The organism may not use every step.
Only part of this genome's gene assignments is listed here.
Class: Metabolism > Xenobiotics biodegradation and metabolism

Reactions:
* Benzoyl phosphate => Benzoate. Benzoyl phosphate + H2O <=> Benzoate + Orthophosphate (R01421, EC 3.6.1.7). Catalysed by acylphosphatase: acyP (MTY59_53950).
* Hydroxylaminobenzene => 2-Aminophenol. 2-Aminophenol <=> Hydroxylaminobenzene (R05383, EC 5.4.4.1). Catalysed by (hydroxyamino)benzene mutase: hab (MTY59_05830).
* Phenol => 4-Hydroxybenzoate. 4-Hydroxybenzoate <=> Phenol + CO2 (R01238, EC 4.1.1.61). Catalysed by flavin prenyltransferase: ubiX (MTY59_45210).
* Crotonoyl-CoA => (S)-3-Hydroxybutanoyl-CoA. (S)-3-Hydroxybutanoyl-CoA <=> Crotonoyl-CoA + H2O (R03026, EC 4.2.1.17). Catalysed by enoyl-CoA hydratase: echA17 (MTY59_00520), echA8 (MTY59_30160), echA14 (MTY59_34350), echA12 (MTY59_48700).
* Thiobenzamide => Thiobenzamide S-oxide. Thiobenzamide + Oxygen + NADPH + H+ <=> Thiobenzamide S-oxide + NADP+ + H2O (R07836, EC 1.14.13.-). Catalysed by monooxygenase: ethA (MTY59_20560).
* Thiobenzamide S-oxide => Thiobenzamide S,S-dioxide. Thiobenzamide S-oxide + NADPH + H+ + Oxygen <=> Thiobenzamide S,S-dioxide + NADP+ + H2O (R07837, EC 1.14.13.-). Catalysed by monooxygenase: ethA.
* Benzamide => Benzoate. Benzamide + H2O <=> Benzoate + Ammonia (R05590, EC 3.5.1.4). Catalysed by amidase: MTY59_25190, amiB2 (MTY59_32260), amiA2 (MTY59_36020), amiC (MTY59_53540).
